DNA damage response > nucleotide excision repair (NER) > transcription-coupled nucleotide excision repair (TC-NER)
Arabidopsis thaliana, MapMan bin assignment (MapMan store resource 532)

Identifier: 14.6.2
Parent bin: DNA damage response > nucleotide excision repair (NER)
Child terms with annotated genes: DNA damage response > nucleotide excision repair (NER) > transcription-coupled nucleotide excision repair (TC-NER) > DNA repair protein (CSA) (2); DNA damage response > nucleotide excision repair (NER) > transcription-coupled nucleotide excision repair (TC-NER) > DNA repair protein (CSB/ERCC6) (1); DNA damage response > nucleotide excision repair (NER) > transcription-coupled nucleotide excision repair (TC-NER) > deubiquitinase (UBP12-13) (2); DNA damage response > nucleotide excision repair (NER) > transcription-coupled nucleotide excision repair (TC-NER) > DNA repair factor (UVSSA) (1)

DNA damage response > nucleotide excision repair (NER) > transcription-coupled nucleotide excision repair (TC-NER) > DNA repair protein (CSA) (2):
AT1G19750, ATCSA-1

DNA damage response > nucleotide excision repair (NER) > transcription-coupled nucleotide excision repair (TC-NER) > DNA repair protein (CSB/ERCC6) (1):
CHR8

DNA damage response > nucleotide excision repair (NER) > transcription-coupled nucleotide excision repair (TC-NER) > deubiquitinase (UBP12-13) (2):
UBP13, UBP12

DNA damage response > nucleotide excision repair (NER) > transcription-coupled nucleotide excision repair (TC-NER) > DNA repair factor (UVSSA) (1):
AT3G61800
